Organism: Acer truncatum
Source: MapMan bin assignment (PLAZA 5.0)

Genes assigned to this bin (1):
- Atru.chr3.1251

MapMan bin: Lipid metabolism > fatty acid biosynthesis > endoplasmic reticulum-localized fatty acid elongase (FAE) system > fatty acid elongation complex > 3-hydroxyacyl-CoA dehydratase (HCD)
Identifier: 5.1.6.1.2
Parent bin: Lipid metabolism > fatty acid biosynthesis > endoplasmic reticulum-localized fatty acid elongase (FAE) system > fatty acid elongation complex
